phaeogem Laminaria digitata MALE: phosphatidylcholine biosynthesis I
Organism: Laminaria digitata
3 reactions and 21 genes.

1. ATP:choline phosphotransferase
   choline + ATP → H+ + phosphocholine + ADP  (cytosol)
   Genes: (L_digitata_M_contig37485_1_1) or (L_digitata_M_contig11780_1_1) or (L_digitata_M_contig7619_2_1) or (L_digitata_M_contig891_3_1 and L_digitata_M_contig21500_1_1 and L_digitata_M_contig4098_1_1 and L_digitata_M_contig60397_1_1) or (L_digitata_M_contig2046_2_1) or (L_digitata_M_contig7972_1_4) or (L_digitata_M_contig891_3_1) or (L_digitata_M_contig115235_1_1 and L_digitata_M_contig7619_2_1) or (L_digitata_M_contig26120_2_1 and L_digitata_M_contig8435_4_1)

2. CTP:choline-phosphate cytidylyltransferase
   CTP + phosphocholine + H+ → CDP-choline + diphosphate  (cytosol)
   Genes: (L_digitata_M_contig9024_1_1) or (L_digitata_M_contig26610_1_1) or (L_digitata_M_contig119167_1_1 and L_digitata_M_contig59150_1_1 and L_digitata_M_contig68759_1_1 and L_digitata_M_contig110086_1_1)

3. diacylglycerol cholinephosphotransferase
   a 1,2-diacyl-sn-glycerol + CDP-choline ⇌ a phosphatidylcholine + CMP + H+  (cytosol)
   Genes: (L_digitata_M_contig99175_1_1) or (L_digitata_M_contig12507_3_1) or (L_digitata_M_contig99175_1_1 and L_digitata_M_contig12507_3_1) or (L_digitata_M_contig12224_3_1)

Genes: L_digitata_M_contig9024_1_1, L_digitata_M_contig26610_1_1, L_digitata_M_contig119167_1_1, L_digitata_M_contig59150_1_1, L_digitata_M_contig68759_1_1, L_digitata_M_contig110086_1_1, L_digitata_M_contig37485_1_1, L_digitata_M_contig11780_1_1, L_digitata_M_contig7619_2_1, L_digitata_M_contig891_3_1, L_digitata_M_contig21500_1_1, L_digitata_M_contig4098_1_1, L_digitata_M_contig60397_1_1, L_digitata_M_contig2046_2_1, L_digitata_M_contig7972_1_4, L_digitata_M_contig115235_1_1, L_digitata_M_contig26120_2_1, L_digitata_M_contig8435_4_1, L_digitata_M_contig99175_1_1, L_digitata_M_contig12507_3_1, L_digitata_M_contig12224_3_1